A KEGG organism pathway
Organism: Schleiferilactobacillus harbinensis (Prokaryotes > Bacteria > Bacilli > Schleiferilactobacillus)
Derived from the reference map by orthology, which does not show that the pathway is active here.

Reactions
1-Acyl-sn-glycerol 3-phosphate => Phosphatidate. Phosphatidate + CoA <=> 1-Acyl-sn-glycerol 3-phosphate + Acyl-CoA (R02241, EC 2.3.1.51). Catalysed by 1-acyl-sn-glycerol-3-phosphate acyltransferase: D1010_10345.
Glycerol => sn-Glycerol 3-phosphate. ATP + Glycerol <=> ADP + sn-Glycerol 3-phosphate (R00847, EC 2.7.1.30). Catalysed by glycerol kinase: glpK (D1010_16860), glpK (D1010_17310).
Acyl phosphate + sn-Glycerol 3-phosphate => 1-Acyl-sn-glycerol 3-phosphate. Acyl phosphate + sn-Glycerol 3-phosphate <=> 1-Acyl-sn-glycerol 3-phosphate + Orthophosphate (R12241, EC 2.3.1.275). Catalysed by acyl phosphate:glycerol-3-phosphate acyltransferase: D1010_07425, D1010_08490.
1,2-Diacyl-sn-glycerol => Phosphatidate. ATP + 1,2-Diacyl-sn-glycerol <=> ADP + Phosphatidate (R02240, EC 2.7.1.107). Catalysed by diacylglycerol kinase (ATP): D1010_04880, D1010_11695.
1,2-Diacyl-sn-glycerol => 3-D-Glucosyl-1,2-diacylglycerol. UDP-glucose + 1,2-Diacyl-sn-glycerol <=> UDP + 3-D-Glucosyl-1,2-diacylglycerol (R02689, EC 2.4.1.336). Catalysed by 1,2-diacylglycerol 3-beta-glucosyltransferase: D1010_17160, D1010_00840, D1010_03790.
Diglucosyldiacylglycerol => Glycerophosphoglycoglycerolipid. Phosphatidylglycerol + Diglucosyldiacylglycerol <=> 1,2-Diacyl-sn-glycerol + Glycerophosphoglycoglycerolipid (R05081, EC 2.7.8.20). Catalysed by lipoteichoic acid synthase: D1010_06405, D1010_07465.
Digalactosyl-diacylglycerol => 1,2-Diacyl-3-beta-D-galactosyl-sn-glycerol. Digalactosyl-diacylglycerol + H2O <=> 1,2-Diacyl-3-beta-D-galactosyl-sn-glycerol + D-Galactose (R04470, EC 3.2.1.22). Catalysed by alpha-galactosidase: D1010_15130, D1010_15545, D1010_15625, D1010_16530, D1010_02855, D1010_08870.
1,2-Diacyl-sn-glycerol => 1,2-Diacyl-3-alpha-D-glucosyl-sn-glycerol. UDP-glucose + 1,2-Diacyl-sn-glycerol <=> UDP + 1,2-Diacyl-3-alpha-D-glucosyl-sn-glycerol (R10850, EC 2.4.1.337). Catalysed by 1,2-diacylglycerol 3-alpha-glucosyltransferase: D1010_06385.
alpha-Kojibiosyldiacylglycerol => Glycerophosphoglycoglycerolipid. Phosphatidylglycerol + alpha-Kojibiosyldiacylglycerol <=> 1,2-Diacyl-sn-glycerol + Glycerophosphoglycoglycerolipid (R10849, EC 2.7.8.20). Catalysed by lipoteichoic acid synthase: D1010_06405, D1010_07465.
Glycerone => Glycerone phosphate. Phosphoenolpyruvate + Glycerone <=> Pyruvate + Glycerone phosphate (R01012, EC 2.7.1.121). Catalysed by phosphoenolpyruvate---glycerone phosphotransferase subunit DhaK: dhaK (D1010_14445); phosphoenolpyruvate---glycerone phosphotransferase subunit DhaL: dhaL (D1010_14440); phosphoenolpyruvate---glycerone phosphotransferase subunit DhaM: dhaM (D1010_14435).
D-Glycerate => 2-Phospho-D-glycerate. D-Glycerate + ATP <=> 2-Phospho-D-glycerate + ADP (R08572, EC 2.7.1.165). Catalysed by glycerate 2-kinase: D1010_08890, D1010_13325.
3-Hydroxypropanal => Propane-1,3-diol. Propane-1,3-diol + NAD+ <=> 3-Hydroxypropanal + NADH + H+ (R03119, EC 1.1.1.202). Catalysed by 1,3-propanediol dehydrogenase: D1010_14710.
Acyl-[acyl-carrier protein] => Acyl phosphate. Acyl-[acyl-carrier protein] + Orthophosphate <=> Acyl phosphate + Acyl-carrier protein (R12240, EC 2.3.1.274). Catalysed by phosphate acyltransferase: plsX (D1010_10625).

Name of this pathway: Glycerolipid metabolism - Schleiferilactobacillus harbinensis
KEGG pathway lhb00561
Class: Metabolism > Lipid metabolism
